Polypeptide chain elongation in Halopseudomonas laoshanensis

Class: Protein biosynthesis. Proteins placed by automatic annotation (unreviewed entries).

Other members. Genes: efp (DT594_08255, A0A7V7KXP0)
